L-nicotianamine biosynthesis

Organism: Zea mays CML277
Source: MaizeGDB_E2P2_CML277 E2P2 pathway table (computationally predicted pathway/genome database)

Identifier: PWY-5957
Synonyms: NA biosynthesis
Pathway class: Secondary Metabolite Biosynthesis
Evidence in the reference record: experimental
References: PMID 14690510

Summary (from the reference record of this pathway):
L-nicotianamine (NA) is ubiquitous throughout the plant kingdom acting as general chelator and is implicated in the maintenance of Fe homeostasis. Several studies have shown that L-nicotianamine is involved in long distance transport of metal ions and is directly associated with the regulation of metal transfer within cells [PMID 12782722]. L-nicotianamine is present in all plant organs but is never secreted out. Thus, NA has a physiological role in iron-trafficking internally [PMID 10069850]. Studies with transgenic Nicotiana tabacum plants have shown that L-nicotianamine affects flower morphogenesis at very low concentrations, normal flower development requires higher NA concentrations. L-nicotianamine and iron are required for normal flower development [PMID 12782722].

Steps:
1. S-adenosyl-L-methionine => 3 H+ + L-nicotianamine + 3 S-methyl-5'-thioadenosine (EC 2.5.1.43; 2.5.1.43-RXN)
   enzyme: nicotianamine synthase, encoded by Zm00024ab015130, Zm00024ab015140, Zm00024ab053780, Zm00024ab213950, Zm00024ab221720, Zm00024ab338260, Zm00024ab404340, Zm00024ab404360, Zm00024ab404470, Zm00024ab404500

Genes (10): Zm00024ab015130, Zm00024ab015140, Zm00024ab053780, Zm00024ab213950, Zm00024ab221720, Zm00024ab338260, Zm00024ab404340, Zm00024ab404360, Zm00024ab404470, Zm00024ab404500
